# Photosynthesis > photophosphorylation > linear electron flow > ferredoxin electron carrier activities

Organism: Saccharum spontaneum
Source: MapMan bin assignment (PLAZA 5.0)

Photosynthesis > photophosphorylation > linear electron flow > ferredoxin electron carrier activities > NADP-reduction-targeted ferredoxin (Fd) (18):
Sspon.01G0031930-1A Sspon.01G0031930-1P Sspon.01G0031930-2B Sspon.01G0031930-3D Sspon.03G0002230-1A Sspon.03G0002230-1P Sspon.03G0002230-2B Sspon.03G0002230-3C Sspon.03G0002230-3P Sspon.03G0002240-3D Sspon.05G0011960-1A Sspon.05G0011960-2C Sspon.05G0011960-3D Sspon.06G0013400-1T Sspon.06G0013400-2B Sspon.06G0013400-3C Sspon.06G0013400-4D Sspon.06G0013410-1A

Photosynthesis > photophosphorylation > linear electron flow > ferredoxin electron carrier activities > non-NADP-reduction-targeted ferredoxin (FdC) (6):
- Sspon.01G0024600-1A
- Sspon.01G0024600-2C
- Sspon.01G0047440-1P
- Sspon.01G0047440-1T
- Sspon.01G0047440-2C
- Sspon.01G0047440-3D

Identifier: 1.1.5.1
Parent bin: Photosynthesis > photophosphorylation > linear electron flow
Child terms with annotated genes: Photosynthesis > photophosphorylation > linear electron flow > ferredoxin electron carrier activities > NADP-reduction-targeted ferredoxin (Fd) (18); Photosynthesis > photophosphorylation > linear electron flow > ferredoxin electron carrier activities > non-NADP-reduction-targeted ferredoxin (FdC) (6)
